Kaposi sarcoma-associated herpesvirus infection - Delphinapterus leucas (beluga whale)
KEGG pathway dle05167
Organism: Delphinapterus leucas (beluga whale) (Eukaryotes > Animals > Mammals > Artiodactyla)
The steps and any description are KEGG's general ones. This genome's genes are matched to them by orthology.
Class: Human Diseases > Infectious disease: viral

Kaposi sarcoma-associated herpesvirus (KSHV), also known as human herpesvirus 8 (HHV-8), is the most recently identified human tumor virus, and is associated with the pathogenesis of Kaposi's sarcoma (KS), primary effusion lymphoma (PEL), and Multicentric Castleman's disease (MCD). Like all other herpesviruses, KSHV displays two modes of life cycle, latency and lytic replication, which are characterized by the patterns of viral gene expression. Genes expressed in latency (LANA, v-cyclin, v-FLIP, Kaposins A, B and C and viral miRNAs) are mainly thought to facilitate the establishment of life long latency in its host and survival against the host innate, and adaptive immune surveillance mechanisms. Among the viral proteins shown to be expressed during lytic replication are potent signaling molecules such as vGPCR, vIL6, vIRFs, vCCLs, K1 and K15, which have been implicated experimentally in the angiogenic and inflammatory phenotype observed in KS lesions. Several of these latent viral and lytic proteins are known to transform host cells, linking KSHV with the development of severe human malignancies.

## Interactions and regulation (reference wiring, genes placed by orthology)
  Key: -> activation, -| inhibition, => induced expression, =| repressed expression, --- binding, -+- dissociation, ..> indirect effect, -/- lost interaction, ... state change.
  TLR3 -> TICAM1
  TICAM1 -> TRAF3
  TRAF3 -> the complex of TBK1 + IKBKE
  the complex of TBK1 + IKBKE -> IRF7; IRF3 (phosphorylation)
  IRF7 -> IRF7; the complex of IRF7 + IRF3 (indirect effect)
  IRF7 => 111171121 [IFNA] group (111171121 [IFNA], 111171122 [IFNA], 111163101 [IFNA], 111163130 [IFNA])
  the complex of IRF7 + IRF3 -> CREBBP/EP300
  CREBBP/EP300 => IFNB1
  IRF3 -> IRF3 (indirect effect)
  IRF3 -> CREBBP/EP300
  IFNB1 group (IFNB1, 111171121 [IFNA], 111171122 [IFNA], 111163101 [IFNA], 111163130 [IFNA]) -> IFNAR1/IFNAR2
  IFNAR1/IFNAR2 -> JAK1; TYK2
  JAK1 -> the complex of STAT2 + STAT1
  the complex of STAT2 + STAT1 --- IRF9
  IRF9 => IRF7; EIF2AK2
  TYK2 -> the complex of STAT2 + STAT1
  FAS -> FADD
  FADD -> CASP8
  CASP8 -> BID
  BID -> BAX; BAK1
  BAK1 -> CYCS group (CYCS, 111174575 [CYC], 111174031 [CYC], 111172911 [CYC], 111174197 [CYC], 111175930 [CYC]) (indirect effect)
  CYCS group -> BAX (indirect effect)
  CYCS group -> CASP9
  CASP9 -> CASP3
  MAPK14 group (MAPK14, MAPK13, MAPK12, MAPK11) --- MAP2K6; MAPKAPK2
  MAPKAPK2 -| ZFP36 (phosphorylation)
  ZFP36 -> IL6; CSF2 (indirect effect)
  MAP2K6 --- MAPKAPK2
  MAPK14 group -> MAPKAPK2 (phosphorylation)
  TNFRSF1A -> TRADD
  TRADD -> TRAF2
  TRAF2 -> CHUK/IKBKB/IKBKG
  CHUK/IKBKB/IKBKG phosphorylates NFKBIA
  NFKB1/RELA -+- NFKBIA
  the complex of ATG14 + PIK3C3 + BECN2/BECN1 -> MAP1LC3A/MAP1LC3C/MAP1LC3B
  ATG3 -> MAP1LC3A/MAP1LC3C/MAP1LC3B
  TP53 => CDKN1A
  CDKN1A -| CDK4/CDK6
  CDK4/CDK6 phosphorylates RB1
  RB1 -+- E2F1/E2F2/E2F3
  GNB1 group (GNB1, GNB2, GNB3, GNB4, GNB5, GNG2, GNG3, GNG4, GNG5, GNG7, GNG8, GNG10, GNG11, GNG14, GNG12, GNG13, GNGT1, GNGT2, 111176690 [GNB3]) -> PIK3CG/PIK3R6/PIK3R5; HRAS/KRAS/NRAS
  HRAS/KRAS/NRAS -> RAF1
  RAF1 -> MAP2K1/MAP2K2 (phosphorylation)
  MAP2K1/MAP2K2 -> MAPK1/MAPK3 (phosphorylation)
  MAPK1/MAPK3 -> HIF1A; FOS/JUN (phosphorylation)
  HIF1A => VEGFA; 111187662 [CXCL1_2_3]/111187576 [CXCL1_2_3]/111187591 [CXCL1_2_3]; FGF2
  FOS/JUN => PDGFB; VEGFA; ANGPT2; 111187662 [CXCL1_2_3]/111187576 [CXCL1_2_3]/111187591 [CXCL1_2_3]; FGF2
  PIK3CG/PIK3R6/PIK3R5 -> PREX1 (indirect effect)
  PREX1 -> RAC1
  RAC1 -> MAPK10/MAPK9/MAPK8 (indirect effect)
  MAPK10/MAPK9/MAPK8 -> NFKB1/RELA
  NFKB1/RELA => IL6; CXCL8; 111187662 [CXCL1_2_3]/111187576 [CXCL1_2_3]/111187591 [CXCL1_2_3]; FGF2
  SYK -> HRAS/KRAS/NRAS; PIK3CA group (PIK3CA, PIK3CB, PIK3CD, PIK3R2, PIK3R1, PIK3R3); PLCG2
  PIK3CA group -> Phosphatidylinositol-3,4,5-trisphosphate
  Phosphatidylinositol-3,4,5-trisphosphate -> AKT3/AKT1/AKT2
  AKT3/AKT1/AKT2 -> MTOR (indirect effect)
  AKT3/AKT1/AKT2 -> CHUK/IKBKB/IKBKG (phosphorylation)
  NFKBIA -+- NFKB1/RELA
  PLCG2 -> D-myo-Inositol 1,4,5-trisphosphate; Diacylglycerol
  D-myo-Inositol 1,4,5-trisphosphate -> ITPR1/ITPR2/ITPR3
  ITPR1/ITPR2/ITPR3 -> Calcium cation
  Calcium cation -> CALML4 group (CALML4, CALML6, CALM2, CALM3, CALM1, 111170127 [CALM])
  CALML4 group --- PPP3CA group (PPP3CA, PPP3CB, PPP3CC, PPP3R1, PPP3R2)
  PPP3CA group -> NFATC1 group (NFATC1, NFATC2, NFATC3, NFATC4) (dephosphorylation)
  NFATC1 group => RCAN1; 111187662 [CXCL1_2_3]/111187576 [CXCL1_2_3]/111187591 [CXCL1_2_3]; FGF2
  PLCG1 -> D-myo-Inositol 1,4,5-trisphosphate; Diacylglycerol
  MAP2K4/MAP2K7 -> MAPK10/MAPK9/MAPK8
  MAPK10/MAPK9/MAPK8 -> FOS/JUN (phosphorylation)
  IL6ST -> JAK2
  JAK2 -> STAT3
  GSK3B -| CTNNB1 (phosphorylation)
  CTNNB1 -> TCF7 group (TCF7, TCF7L1, TCF7L2, LEF1)
  TCF7 group => JUN; CREB1; CCND1; MYC

## Genes
  C3 (111166019): complement C3 isoform X1 [K03990]
  TLR3 (111173425): toll-like receptor 3 [K05401]
  TICAM1 (111165914): TIR domain-containing adapter molecule 1 [K05842]
  TRAF3 (111176049): TNF receptor-associated factor 3 isoform X1 [K03174]
  IKBKE (111184753): inhibitor of nuclear factor kappa-B kinase subunit epsilon isoform X1 [K07211; EC 2.7.11.10]
  TBK1 (111173795): serine/threonine-protein kinase TBK1 [K05410; EC 2.7.11.10]
  IRF7 (111170280): interferon regulatory factor 7 isoform X1 [K09447]
  111171121: interferon alpha [K05414]
  111171122: interferon alpha [K05414]
  111163101: interferon alpha [K05414]
  111163130: interferon alpha [K05414]
  IRF3 (111180609): interferon regulatory factor 3 isoform X1 [K05411]
  CREBBP (111185248): CREB-binding protein isoform X1 [K04498; EC 2.3.1.48]
  EP300 (111186470): histone acetyltransferase p300 [K04498; EC 2.3.1.48]
  IFNB1 (111174560): interferon beta [K05415]
  IFNAR1 (111163780): interferon alpha/beta receptor 1 isoform X1 [K05130]
  IFNAR2 (111163874): interferon alpha/beta receptor 2 isoform X3 [K05131]
  JAK1 (111178461): tyrosine-protein kinase JAK1 [K11217; EC 2.7.10.2]
  TYK2 (111166017): non-receptor tyrosine-protein kinase TYK2 isoform X1 [K11219; EC 2.7.10.2]
  STAT1 (111171663): signal transducer and activator of transcription 1-alpha/beta isoform X1 [K11220]
  STAT2 (111173869): signal transducer and activator of transcription 2 isoform X1 [K11221]
  IRF9 (111164116): LOW QUALITY PROTEIN: interferon regulatory factor 9 [K04693]
  EIF2AK2 (111174878): interferon-induced, double-stranded RNA-activated protein kinase isoform X1 [K16195; EC 2.7.11.1]
  MAPK14 (111178736): mitogen-activated protein kinase 14 isoform X1 [K04441; EC 2.7.11.24]
  MAPK13 (111178738): mitogen-activated protein kinase 13 isoform X2 [K04441; EC 2.7.11.24]
  MAPK12 (111186361): mitogen-activated protein kinase 12 isoform X1 [K04441; EC 2.7.11.24]
  MAPK11 (111186364): mitogen-activated protein kinase 11 isoform X1 [K04441; EC 2.7.11.24]
  MAPKAPK2 (111184749): MAP kinase-activated protein kinase 2 [K04443; EC 2.7.11.1]
  MAP2K6 (111182897): dual specificity mitogen-activated protein kinase kinase 6 isoform X1 [K04433; EC 2.7.12.2]
  ZFP36 (111180869): mRNA decay activator protein ZFP36 [K15308]
  IL6 (111181978): interleukin-6 [K05405]
  CSF2 (111182406): granulocyte-macrophage colony-stimulating factor [K05427]
  CCR3 (111174478): C-C chemokine receptor type 3 [K04178]
  111174480: C-C chemokine receptor type 5 [K04180]
  CCR1 (111174479): C-C chemokine receptor type 1 [K04176]
  CCR4 (111164323): C-C chemokine receptor type 4 [K04179]
  CCR8 (111169458): C-C chemokine receptor type 8 [K04183]
  FAS (111172519): tumor necrosis factor receptor superfamily member 6 isoform X1 [K04390]
  FADD (111183629): FAS-associated death domain protein [K02373]
  CASP8 (111171726): caspase-8 [K04398; EC 3.4.22.61]
  BID (111176587): BH3-interacting domain death agonist isoform X1 [K04726]
  BAX (111180640): apoptosis regulator BAX isoform X1 [K02159]
  BAK1 (111178690): bcl-2 homologous antagonist/killer isoform X1 [K14021]
  CYCS (111180543): cytochrome c [K08738]
  111174575: cytochrome c [K08738]
  111174031: cytochrome c [K08738]
  111172911: cytochrome c [K08738]
  111174197: cytochrome c [K08738]
  111175930: cytochrome c [K08738]
  CASP9 (111187099): caspase-9 [K04399; EC 3.4.22.62]
  CASP3 (111173401): caspase-3 isoform X1 [K02187; EC 3.4.22.56]
  TNFRSF1A (111176656): tumor necrosis factor receptor superfamily member 1A [K03158]
  TRADD (111179654): tumor necrosis factor receptor type 1-associated DEATH domain protein [K03171]
  TRAF2 (111177009): TNF receptor-associated factor 2 [K03173; EC 2.3.2.27]
  CHUK (111172396): inhibitor of nuclear factor kappa-B kinase subunit alpha isoform X1 [K04467; EC 2.7.11.10]
  IKBKB (111173552): inhibitor of nuclear factor kappa-B kinase subunit beta isoform X1 [K07209; EC 2.7.11.10]
  IKBKG (111170969): NF-kappa-B essential modulator isoform X1 [K07210]
  NFKBIA (111173225): NF-kappa-B inhibitor alpha [K04734]
  NFKB1 (111179110): nuclear factor NF-kappa-B p105 subunit isoform X1 [K02580]
  RELA (111183745): transcription factor p65 isoform X1 [K04735]
  TP53 (111185755): cellular tumor antigen p53 [K04451]
  CDKN1A (111178743): cyclin-dependent kinase inhibitor 1 [K06625]
  CDK4 (111173824): cyclin-dependent kinase 4 isoform X1 [K02089; EC 2.7.11.22]
  CDK6 (111180943): cyclin-dependent kinase 6 isoform X1 [K02091; EC 2.7.11.22]
  RB1 (111175081): retinoblastoma-associated protein [K06618]
  E2F1 (111184273): transcription factor E2F1 isoform X1 [K17454]
  E2F2 (111163373): transcription factor E2F2 isoform X1 [K09389]
  E2F3 (111181407): transcription factor E2F3 isoform X2 [K06620]
  111166690: H-2 class I histocompatibility antigen, Q10 alpha chain-like isoform X1 [K06751]
  111170644: BOLA class I histocompatibility antigen, alpha chain BL3-7-like isoform X1 [K06751]
  111171394: BOLA class I histocompatibility antigen, alpha chain BL3-7-like [K06751]
  IFNGR1 (111166198): interferon gamma receptor 1 [K05132]
  ICAM1 (111166053): intercellular adhesion molecule 1 [K06490]
  CD86 (111170962): T-lymphocyte activation antigen CD86 isoform X1 [K05413]
  111170649: MHC class I polypeptide-related sequence B-like isoform X1 [K07985]
  111170722: LOW QUALITY PROTEIN: MHC class I polypeptide-related sequence B-like [K07985]
  UBA52 (111166602): ubiquitin-60S ribosomal protein L40 [K02927]
  RPS27A (111186557): ubiquitin-40S ribosomal protein S27a [K02977]
  UBC (111186930): polyubiquitin-C [K08770]
  BECN2 (111177424): beclin-2 [K08334]
  BECN1 (111166353): beclin-1 isoform X1 [K08334]
  ATG14 (111173130): beclin 1-associated autophagy-related key regulator isoform X2 [K17889]
  PIK3C3 (111168878): phosphatidylinositol 3-kinase catalytic subunit type 3 isoform X1 [K00914; EC 2.7.1.137]
  ATG3 (111187985): ubiquitin-like-conjugating enzyme ATG3 [K08343]
  MAP1LC3A (111184255): microtubule-associated proteins 1A/1B light chain 3A [K10435]
  MAP1LC3C (111177426): microtubule-associated proteins 1A/1B light chain 3C [K10435]
  MAP1LC3B (111179417): microtubule-associated proteins 1A/1B light chain 3B [K10435]
  GNB1 (111187055): guanine nucleotide-binding protein G(I)/G(S)/G(T) subunit beta-1 [K04536]
  GNB2 (111181977): guanine nucleotide-binding protein G(I)/G(S)/G(T) subunit beta-2 [K04537]
  111176690: guanine nucleotide-binding protein G(I)/G(S)/G(T) subunit beta-3 isoform X1 [K07825]
  GNB3 (111176694): guanine nucleotide-binding protein G(I)/G(S)/G(T) subunit beta-3 isoform X1 [K07825]
  GNB4 (111173828): guanine nucleotide-binding protein subunit beta-4 isoform X1 [K04538]
  GNB5 (111177624): guanine nucleotide-binding protein subunit beta-5 isoform X1 [K04539]
  GNG2 (111173161): guanine nucleotide-binding protein G(I)/G(S)/G(O) subunit gamma-2 [K07826]
  GNG3 (111183856): guanine nucleotide-binding protein G(I)/G(S)/G(O) subunit gamma-3 [K04540]
  GNG4 (111163963): guanine nucleotide-binding protein G(I)/G(S)/G(O) subunit gamma-4 [K04541]
  GNG5 (111178375): guanine nucleotide-binding protein G(I)/G(S)/G(O) subunit gamma-5 [K04542]
  GNG7 (111170918): guanine nucleotide-binding protein G(I)/G(S)/G(O) subunit gamma-7 [K04543]
  GNG8 (111180709): guanine nucleotide-binding protein G(I)/G(S)/G(O) subunit gamma-8 [K04544]
  GNG10 (111177332): guanine nucleotide-binding protein G(I)/G(S)/G(O) subunit gamma-10 [K04545]
  GNG11 (111181049): guanine nucleotide-binding protein G(I)/G(S)/G(O) subunit gamma-11 [K04546]
  GNG14 (111166783): LOW QUALITY PROTEIN: putative guanine nucleotide-binding protein G(I)/G(S)/G(O) subunit gamma-14 [K04347]
  GNG12 (111178437): guanine nucleotide-binding protein G(I)/G(S)/G(O) subunit gamma-12 [K04347]
  GNG13 (111185128): guanine nucleotide-binding protein G(I)/G(S)/G(O) subunit gamma-13 [K04547]
  GNGT1 (111183022): guanine nucleotide-binding protein G(T) subunit gamma-T1 [K04548]
  GNGT2 (111166309): guanine nucleotide-binding protein G(I)/G(S)/G(O) subunit gamma-T2 [K04549]
  HRAS (111170340): GTPase HRas isoform X1 [K02833]
  KRAS (111176851): GTPase KRas [K07827]
  NRAS (111179996): GTPase NRas [K07828]
  RAF1 (111168973): RAF proto-oncogene serine/threonine-protein kinase isoform X1 [K04366; EC 2.7.11.1]
  MAP2K1 (111177745): dual specificity mitogen-activated protein kinase kinase 1 [K04368; EC 2.7.12.2]
  MAP2K2 (111165994): dual specificity mitogen-activated protein kinase kinase 2 isoform X1 [K04369; EC 2.7.12.2]
  MAPK1 (111163022): mitogen-activated protein kinase 1 isoform X1 [K04371; EC 2.7.11.24]
  MAPK3 (111182181): mitogen-activated protein kinase 3 [K04371; EC 2.7.11.24]
  HIF1A (111173087): hypoxia-inducible factor 1-alpha isoform X1 [K08268]
  JUN (111175871): transcription factor AP-1 [K04448]
  FOS (111176238): proto-oncogene c-Fos [K04379]
  PIK3CG (111164603): phosphatidylinositol 4,5-bisphosphate 3-kinase catalytic subunit gamma isoform isoform X1 [K21289; EC 2.7.1.153]
  PIK3R6 (111186025): phosphoinositide 3-kinase regulatory subunit 6 isoform X1 [K21290]
  PIK3R5 (111186004): phosphoinositide 3-kinase regulatory subunit 5 isoform X1 [K21290]
  PIK3CA (111173839): phosphatidylinositol 4,5-bisphosphate 3-kinase catalytic subunit alpha isoform [K00922; EC 2.7.1.153]
  PIK3CB (111179235): phosphatidylinositol 4,5-bisphosphate 3-kinase catalytic subunit beta isoform isoform X1 [K00922; EC 2.7.1.153]
  PIK3CD (111187262): phosphatidylinositol 4,5-bisphosphate 3-kinase catalytic subunit delta isoform [K00922; EC 2.7.1.153]
  PIK3R2 (111166652): phosphatidylinositol 3-kinase regulatory subunit beta [K02649]
  PIK3R1 (111185984): phosphatidylinositol 3-kinase regulatory subunit alpha isoform X1 [K02649]
  PIK3R3 (111175760): phosphatidylinositol 3-kinase regulatory subunit gamma isoform X1 [K02649]
  AKT3 (111177559): RAC-gamma serine/threonine-protein kinase [K04456; EC 2.7.11.1]
  AKT1 (111176008): RAC-alpha serine/threonine-protein kinase isoform X1 [K04456; EC 2.7.11.1]
  AKT2 (111180855): RAC-beta serine/threonine-protein kinase [K04456; EC 2.7.11.1]
  MTOR (111187265): serine/threonine-protein kinase mTOR isoform X1 [K07203; EC 2.7.11.1]
  PREX1 (111186813): phosphatidylinositol 3,4,5-trisphosphate-dependent Rac exchanger 1 protein isoform X1 [K12365]
  RAC1 (111181886): ras-related C3 botulinum toxin substrate 1 [K04392]
  MAPK10 (111168108): mitogen-activated protein kinase 10 isoform X1 [K04440; EC 2.7.11.24]
  MAPK9 (111169265): mitogen-activated protein kinase 9 isoform X1 [K04440; EC 2.7.11.24]
  MAPK8 (111169895): mitogen-activated protein kinase 8 isoform X1 [K04440; EC 2.7.11.24]
  CD200R1 (111162625): cell surface glycoprotein CD200 receptor 1 isoform X1 [K21668]
  SYK (111167662): tyrosine-protein kinase SYK isoform X1 [K05855; EC 2.7.10.2]
  SRC (111184199): proto-oncogene tyrosine-protein kinase Src isoform X1 [K05704; EC 2.7.10.2]
  HCK (111184309): tyrosine-protein kinase HCK isoform X1 [K08893; EC 2.7.10.2]
  111184310: tyrosine-protein kinase HCK-like [K08893; EC 2.7.10.2]
  LYN (111165865): tyrosine-protein kinase Lyn isoform X1 [K05854; EC 2.7.10.2]
  MAP2K4 (111186018): dual specificity mitogen-activated protein kinase kinase 4 isoform X1 [K04430; EC 2.7.12.2]
  MAP2K7 (111166011): dual specificity mitogen-activated protein kinase kinase 7 isoform X1 [K04431; EC 2.7.12.2]
  PLCG2 (111179463): 1-phosphatidylinositol 4,5-bisphosphate phosphodiesterase gamma-2 [K05859; EC 3.1.4.11]
  PLCG1 (111184170): 1-phosphatidylinositol 4,5-bisphosphate phosphodiesterase gamma-1 isoform X1 [K01116; EC 3.1.4.11]
  ITPR1 (111174169): inositol 1,4,5-trisphosphate receptor type 1 isoform X1 [K04958]
  ITPR2 (111176861): inositol 1,4,5-trisphosphate receptor type 2 isoform X1 [K04959]
  ITPR3 (111178692): inositol 1,4,5-trisphosphate receptor type 3 isoform X1 [K04960]
  CALML4 (111177758): calmodulin-like protein 4 isoform X1 [K02183]
  CALML6 (111187200): calmodulin-like protein 6 [K02183]
  CALM2 (111174794): calmodulin-2 [K02183]
  111170127: calmodulin-like [K02183]
  CALM3 (111180711): calmodulin-3 [K02183]
  CALM1 (111176162): calmodulin-1 [K02183]
  PPP3CA (111179107): serine/threonine-protein phosphatase 2B catalytic subunit alpha isoform isoform X1 [K04348; EC 3.1.3.16]
  PPP3CB (111183521): serine/threonine-protein phosphatase 2B catalytic subunit beta isoform isoform X1 [K04348; EC 3.1.3.16]
  PPP3CC (111169035): serine/threonine-protein phosphatase 2B catalytic subunit gamma isoform isoform X1 [K04348; EC 3.1.3.16]
  PPP3R1 (111186607): calcineurin subunit B type 1 [K06268]
  PPP3R2 (111188120): LOW QUALITY PROTEIN: calcineurin subunit B type 2 [K06268]
  NFATC1 (111167284): nuclear factor of activated T-cells, cytoplasmic 1 isoform X1 [K04446]
  NFATC2 (111186778): nuclear factor of activated T-cells, cytoplasmic 2 isoform X1 [K17332]
  NFATC3 (111179609): nuclear factor of activated T-cells, cytoplasmic 3 isoform X1 [K17333]
  NFATC4 (111164202): LOW QUALITY PROTEIN: nuclear factor of activated T-cells, cytoplasmic 4 [K17334]
  CXCL8 (111187634): interleukin-8 isoform X1 [K10030]
  PTGS2 (111184673): prostaglandin G/H synthase 2 [K11987; EC 1.14.99.1]
  111187662: C-X-C motif chemokine 1/2/3 [K05505]
  111187576: C-X-C motif chemokine 1/2/3 [K05505]
  111187591: C-X-C motif chemokine 1/2/3 [K05505]
  RCAN1 (111163778): calcipressin-1 isoform X1 [K17901]
  FGF2 (111186075): fibroblast growth factor 2 [K18497]
  VEGFA (111178866): vascular endothelial growth factor A isoform X1 [K05448]
  PDGFB (111186344): platelet-derived growth factor subunit B isoform X1 [K17386]
  ANGPT2 (111173359): angiopoietin-2 [K05466]
  IL6ST (111186578): interleukin-6 receptor subunit beta isoform X1 [K05060]
  JAK2 (111174651): tyrosine-protein kinase JAK2 [K04447; EC 2.7.10.2]
  STAT3 (111166491): signal transducer and activator of transcription 3 isoform X1 [K04692]
  GSK3B (111168040): glycogen synthase kinase-3 beta isoform X1 [K03083; EC 2.7.11.26]
  CTNNB1 (111169438): catenin beta-1 [K02105]
  TCF7 (111182442): transcription factor 7 isoform X1 [K02620]
  TCF7L1 (111165393): transcription factor 7-like 1 isoform X1 [K04490]
  TCF7L2 (111172300): transcription factor 7-like 2 isoform X1 [K04491]
  LEF1 (111171490): lymphoid enhancer-binding factor 1 isoform X1 [K04492]
  CREB1 (111171769): cyclic AMP-responsive element-binding protein 1 isoform X1 [K05870]
  CCND1 (111183632): G1/S-specific cyclin-D1 [K04503]
  MYC (111164391): myc proto-oncogene protein [K04377]

## Compounds on the reference map, across all species
Calcium cation; Diacylglycerol; Phosphatidylethanolamine; D-myo-Inositol 1,4,5-trisphosphate; Phosphatidylinositol-3,4,5-trisphosphate

## Related pathways
  MAPK signaling pathway; NF-kappa B signaling pathway; Cell cycle; p53 signaling pathway; Autophagy - animal; Endocytosis; PI3K-Akt signaling pathway; Apoptosis; Wnt signaling pathway; Complement and coagulation cascades; Toll-like receptor signaling pathway; JAK-STAT signaling pathway; Natural killer cell mediated cytotoxicity; TNF signaling pathway
